# Protein translocation > nucleus > nucleocytoplasmic transport > nuclear pore complex (NPC) > central subcomplex

Organism: Setaria viridis
Source: MapMan bin assignment (PLAZA 5.0)

Protein translocation > nucleus > nucleocytoplasmic transport > nuclear pore complex (NPC) > central subcomplex > nucleoporin (NUP98) (3):
LOC117834745, LOC117845103, LOC117863483

Protein translocation > nucleus > nucleocytoplasmic transport > nuclear pore complex (NPC) > central subcomplex > nucleoporin (NUP62) (1):
- LOC117855243 (uncharacterized LOC117855243)

Protein translocation > nucleus > nucleocytoplasmic transport > nuclear pore complex (NPC) > central subcomplex > nucleoporin (NUP58) (2):
LOC117838926 LOC117843574

Protein translocation > nucleus > nucleocytoplasmic transport > nuclear pore complex (NPC) > central subcomplex > nucleoporin (NUP54) (1):
LOC117843840

Protein translocation > nucleus > nucleocytoplasmic transport > nuclear pore complex (NPC) > central subcomplex > nucleoporin (NUP35) (2):
- LOC117858284 (nuclear pore complex protein NUP35)
- Sevir.3G179300

Identifier: 23.5.1.1.6
Parent bin: Protein translocation > nucleus > nucleocytoplasmic transport > nuclear pore complex (NPC)
Child terms with annotated genes: Protein translocation > nucleus > nucleocytoplasmic transport > nuclear pore complex (NPC) > central subcomplex > nucleoporin (NUP98) (3); Protein translocation > nucleus > nucleocytoplasmic transport > nuclear pore complex (NPC) > central subcomplex > nucleoporin (NUP62) (1); Protein translocation > nucleus > nucleocytoplasmic transport > nuclear pore complex (NPC) > central subcomplex > nucleoporin (NUP58) (2); Protein translocation > nucleus > nucleocytoplasmic transport > nuclear pore complex (NPC) > central subcomplex > nucleoporin (NUP54) (1); Protein translocation > nucleus > nucleocytoplasmic transport > nuclear pore complex (NPC) > central subcomplex > nucleoporin (NUP35) (2)
